MapMan bin: Protein translocation > chloroplast > thylakoid membrane SRP insertion system > stromal sorting factor (STIC2)
Species: Hordeum vulgare
Database: MapMan bin assignment (PLAZA 5.0)
Identifier: 23.1.7.2
Parent bin: Protein translocation > chloroplast > thylakoid membrane SRP insertion system

Genes assigned to this bin (1):
- Horvu_MOREX_6H01G194800
